# Methane metabolism - Streptococcus gallolyticus UCN34
KEGG pathway sga00680
Organism: Streptococcus gallolyticus UCN34 (Prokaryotes > Bacteria > Bacilli > Streptococcus)
The steps and any description are KEGG's general ones. This genome's genes are matched to them by orthology.
Class: Metabolism > Energy metabolism

[Serine biosynthesis, glycerate-3P => serine (module M00020, complete in this genome)]
(1) 3-Phospho-D-glycerate => 3-Phosphonooxypyruvate. 3-Phospho-D-glycerate + NAD+ <=> 3-Phosphonooxypyruvate + NADH + H+ (R01513, EC 1.1.1.95). Catalysed by D-3-phosphoglycerate dehydrogenase / 2-oxoglutarate reductase: serA (GALLO_1744).
(2) 3-Phosphonooxypyruvate => O-Phospho-L-serine. O-Phospho-L-serine + 2-Oxoglutarate <=> 3-Phosphonooxypyruvate + L-Glutamate (R04173, EC 2.6.1.52). Catalysed by phosphoserine aminotransferase: serC (GALLO_1746).
(3) O-Phospho-L-serine => L-Serine. O-Phospho-L-serine + H2O <=> L-Serine + Orthophosphate (R00582, EC 3.1.3.3). Catalysed by phosphoserine phosphatase: serB (GALLO_1469).

[Formaldehyde assimilation, ribulose monophosphate pathway (module M00345, partly present)]
(1) D-Ribulose 5-phosphate + Formaldehyde => D-arabino-Hex-3-ulose 6-phosphate. Reaction R05338. No gene is listed for this step.
(2) D-arabino-Hex-3-ulose 6-phosphate <=> D-Fructose 6-phosphate (R05339, EC 5.3.1.27). Catalysed by 6-phospho-3-hexuloisomerase: GALLO_1978.
(3) D-Fructose 6-phosphate => D-Fructose 1,6-bisphosphate. ATP + D-Fructose 6-phosphate <=> ADP + D-Fructose 1,6-bisphosphate (R00756, EC 2.7.1.11). Catalysed by 6-phosphofructokinase 1: pfkA (GALLO_0989).
(4) D-Fructose 1,6-bisphosphate <=> D-Glyceraldehyde 3-phosphate. D-Fructose 1,6-bisphosphate <=> Glycerone phosphate + D-Glyceraldehyde 3-phosphate (R01068, EC 4.1.2.13). Catalysed by fructose-bisphosphate aldolase, class II: fba (GALLO_0255).

[Further reactions]
- Glycine => L-Serine. 5,10-Methylenetetrahydrofolate + Glycine + H2O <=> Tetrahydrofolate + L-Serine (R00945, EC 2.1.2.1). Catalysed by glycine hydroxymethyltransferase: glyA (GALLO_1038).
- 2-Phospho-D-glycerate <=> Phosphoenolpyruvate. 2-Phospho-D-glycerate <=> Phosphoenolpyruvate + H2O (R00658, EC 4.2.1.11). Catalysed by enolase 1/2/3: eno (GALLO_1458).
- Phosphoenolpyruvate => Oxaloacetate. Orthophosphate + Oxaloacetate <=> H2O + Phosphoenolpyruvate + CO2 (R00345, EC 4.1.1.31). Catalysed by phosphoenolpyruvate carboxylase: GALLO_1515.
- Acetate <=> Acetyl phosphate. ATP + Acetate <=> ADP + Acetyl phosphate (R00315, EC 2.7.2.1). Catalysed by acetate kinase: ack (GALLO_0095).
- Acetyl phosphate <=> Acetyl-CoA. Acetyl-CoA + Orthophosphate <=> CoA + Acetyl phosphate (R00230, EC 2.3.1.8). Catalysed by phosphate acetyltransferase: pta (GALLO_1018).
- L-Serine => 5,10-Methylenetetrahydromethanopterin. L-Serine + 5,6,7,8-Tetrahydromethanopterin <=> 5,10-Methylenetetrahydromethanopterin + Glycine + H2O (R09099, EC 2.1.2.1). Catalysed by glycine hydroxymethyltransferase: glyA.
- 2-Phospho-D-glycerate <=> 3-Phospho-D-glycerate (R01518, EC 5.4.2.11). Catalysed by 2,3-bisphosphoglycerate-dependent phosphoglycerate mutase: gpmA (GALLO_0644).

[Modules complete in this genome]
- Serine biosynthesis, glycerate-3P => serine (M00020)
